Organism: Clathrospora elynae. Proteins placed by automatic annotation (unreviewed entries).

Other members. Genes: EJ02DRAFT_427895 (A0A6A5S8A3), EJ02DRAFT_414203 (A0A6A5S903), EJ02DRAFT_32594 (A0A6A5SBX5), EJ02DRAFT_425806 (A0A6A5SCI2), EJ02DRAFT_457956 (A0A6A5SFZ2), EJ02DRAFT_505041 (A0A6A5SI45), EJ02DRAFT_455588 (A0A6A5SM72), EJ02DRAFT_455698 (A0A6A5SM99), EJ02DRAFT_454562 (A0A6A5SQT3), EJ02DRAFT_380896 (A0A6A5SRW9), EJ02DRAFT_399692 (A0A6A5SVH3), EJ02DRAFT_452841 (A0A6A5SVS9), EJ02DRAFT_78300 (A0A6A5SXU7), EJ02DRAFT_431325 (A0A6A5T2A2), EJ02DRAFT_450942 (A0A6A5T2M7), EJ02DRAFT_450125 (A0A6A5T3J6), EJ02DRAFT_450026 (A0A6A5T5Q4), EJ02DRAFT_478620 (A0A6A5T747)

Pathway: protein ubiquitination (protein modification) in Clathrospora elynae.
